Gut microbiome atlas model msp_1210: Pyrimidine metabolism
Organism: unclassified Clostridiales 1 (metagenomic species pangenome msp_1210)
36 reactions.
The model file names no subsystems; reactions are grouped by the subsystem or pathway that their identifiers have in BiGG, VMH, KEGG or MetaCyc, so a group may be only a fragment of its pathway.

1. Cytidine-5'-monophosphate phosphohydrolase (rxn00363), EC 3.1.3.5, 3.1.3.5
   H2O + CMP → Phosphate + H+ + Cytidine  (cytosol)

2. ATP:cytidine 5'-phosphotransferase (rxn00365), EC 2.7.1.48
   ATP + Cytidine → ADP + CMP  (cytosol)

3. UTP:cytidine 5'-phosphotransferase (rxn00368), EC 2.7.1.48
   UTP + Cytidine → UDP + CMP  (cytosol)

4. GTP:cytidine 5'-phosphotransferase (rxn00369), EC 2.7.1.48
   GTP + Cytidine → GDP + CMP  (cytosol)

5. ITP:cytidine 5'-phosphotransferase (rxn00707), EC 2.7.1.48
   ITP + Cytidine → CMP + IDP  (cytosol)

6. Cytidine aminohydrolase (rxn01368), EC 3.5.4.5
   H2O + H+ + Cytidine → NH3 + Uridine  (cytosol)

7. ATP:uridine 5'-phosphotransferase (rxn00709), EC 2.7.1.48
   ATP + Uridine → ADP + UMP  (cytosol)

8. ATP:nucleoside-phosphate phosphotransferase (rxn00119), EC 2.7.4.4, 2.7.4.14, 2.7.4.22, 2.7.4.-
   ATP + UMP ⇌ ADP + UDP  (cytosol)

9. Uridine 5'-monophosphate phosphohydrolase (rxn00708), EC 3.1.3.5, 3.1.3.5
   H2O + UMP → Phosphate + H+ + Uridine  (cytosol)

10. UTP:uridine 5'-phosphotransferase (rxn00712), EC 2.7.1.48
   UTP + Uridine → UDP + UMP  (cytosol)

11. Orotidine-5'-phosphate carboxy-lyase (rxn00710), EC 4.1.1.23
   H+ + Orotidylic acid ⇌ CO2 + UMP  (cytosol)

12. GTP:uridine 5'-phosphotransferase (rxn00713), EC 2.7.1.48
   GTP + Uridine → GDP + UMP  (cytosol)

13. ITP:uridine 5'-phosphotransferase (rxn00715), EC 2.7.1.48
   ITP + Uridine → IDP + UMP  (cytosol)

14. Uridine:orthophosphate ribosyltransferase (rxn01366), EC 2.4.2.2, 2.4.2.3
   Phosphate + H+ + Uridine ⇌ Uracil + Ribose 1-phosphate  (cytosol)

15. UMP:pyrophosphate phosphoribosyltransferase (rxn00711), EC 2.4.2.9
   Uracil + PRPP → PPi + UMP  (cytosol)

16. Uracil hydro-lyase (adding D-ribose 5-phosphate) (rxn00776), EC 4.2.1.70
   Uracil + ribose-5-phosphate → H2O + Pseudouridine 5'-phosphate  (cytosol)

17. deoxyuridine:orthophosphate 2-deoxy-D-ribosyltransferase (rxn01799), EC 2.4.2.1, 2.4.2.4, 2.4.2.23, 2.4.2.2
   Phosphate + H+ + Deoxyuridine ⇌ Uracil + deoxyribose-1-phosphate  (cytosol)

18. Thymidine:orthophosphate deoxyribosyltransferase (rxn01146), EC 2.4.2.4
   Phosphate + H+ + Thymidine ⇌ Thymine + deoxyribose-1-phosphate  (cytosol)

19. Cytidine:orthophosphate alpha-D-ribosyltransferase (rxn01648), EC 2.4.2.2
   Phosphate + H+ + Cytidine ⇌ Cytosine + Ribose 1-phosphate  (cytosol)

20. dGTP:uridine 5'-phosphotransferase (rxn01370), EC 2.7.1.48
   dGTP + Uridine → UMP + dGDP  (cytosol)

21. dUTP:uridine 5'-phosphotransferase (rxn01679), EC 2.7.1.48
   Uridine + dUTP → UMP + dUDP  (cytosol)

22. ATP:dTMP phosphotransferase (rxn01517), EC 2.7.4.4, 2.7.4.9
   ATP + dUMP ⇌ ADP + dUDP  (cytosol)

23. dGTP:cytidine 5'-phosphotransferase (rxn01510), EC 2.7.1.48
   dGTP + Cytidine → CMP + dGDP  (cytosol)

24. dUTP:cytidine 5'-phosphotransferase (rxn01706), EC 2.7.1.48
   dUTP + Cytidine → CMP + dUDP  (cytosol)

25. ATP:CMP phosphotransferase (rxn00364), EC 2.7.4.14
   ATP + CMP ⇌ ADP + CDP  (cytosol)

26. UTP:ammonia ligase(ADP-forming) (rxn00410), EC 6.3.4.2
   ATP + NH3 + UTP ⇌ ADP + Phosphate + CTP + 2 H+  (cytosol)

27. UTP:ammonia ligase(ADP-forming) (rxn00412), EC 6.3.4.2
   H2O + ATP + L-Glutamine + UTP → ADP + Phosphate + L-Glutamate + CTP + 2 H+  (cytosol)

28. Carbon-dioxide:L-glutamine amido-ligase (ADP-forming, (rxn00414), EC 6.3.5.5
   H2O + 2 ATP + L-Glutamine + H2CO3 → 2 ADP + Phosphate + L-Glutamate + H+ + Carbamoylphosphate  (cytosol)

29. (S)-Dihydroorotate:(acceptor) oxidoreductase (rxn01361), EC 1.3.1.14, 1.3.99.11, 1.3.3.2
   NADH + H+ + Orotate → NAD + S-Dihydroorotate  (cytosol)

30. ATP:dTMP phosphotransferase (rxn01513), EC 2.7.4.12, 2.7.4.9
   ATP + dTMP ⇌ ADP + dTDP  (cytosol)

31. Deoxycytidine aminohydrolase (rxn01800), EC 3.5.4.14, 3.5.4.5
   H2O + H+ + Deoxycytidine → NH3 + Deoxyuridine  (cytosol)

32. ATP:deoxyuridine 5'-phosphotransferase (rxn01518), EC 2.7.1.21
   ATP + Deoxyuridine → ADP + dUMP  (cytosol)

33. 5'-nucleotidase (dUMP) (rxn01521), EC 3.1.3.5, 3.1.3.5
   H2O + dUMP → Phosphate + H+ + Deoxyuridine  (cytosol)

34. Ribonucleotide reductase: UTP (rxn05236), EC 1.17.4.2
   UTP + trdrd → H2O + dUTP + trdox  (cytosol)

35. dUTP nucleotidohydrolase (rxn01519), EC 3.6.1.19, 3.6.1.23
   H2O + dUTP → PPi + dUMP  (cytosol)

36. TRDR (rxn05289), EC 1.6.4.5, 1.8.1.9
   NADP + trdrd → NADPH + H+ + trdox  (cytosol)